One subsystem of EMBL GEMs Edaphobacter aggregans DSM 19364, a genome-scale metabolic model of Edaphobacter aggregans DSM 19364: 3 reactions and 2 genes.
The model file names no subsystems; reactions are grouped by the subsystem or pathway that their identifiers have in BiGG, VMH, KEGG or MetaCyc, so a group may be only a fragment of its pathway.

1. Choline dehydrogenase, EC 1.1.1.1
   Choline + NAD+ → Betaine aldehyde + H+ + NADH  (cytosol)
   Genes: WP_051979004.1

2. D amino acid oxidase, EC 1.4.3.3
   D-Alanine + H2O + O2 → Hydrogen peroxide + Ammonium + Pyruvate  (cytosol)
   Genes: WP_035359582.1

3. G glutamyltransferase, EC 2.3.2.2
   L-Alanine + Reduced glutathione → Cys-Gly + 5 L Glutamyl L alanine  (cytosol)

Subsystem: Other Amino Acid Metabolism